One subsystem of Flavobacterium_frigidarium_A4_bc51__testmultiplegenomes.RAST.fbamodel (TheMEMOLab/SalmonMicrobialGenomeAtlas_SMGA), a genome-scale metabolic model of Flavobacterium frigidarium: 3 reactions and 3 genes.
The model file names no subsystems; reactions are grouped by the subsystem or pathway that their identifiers have in BiGG, VMH, KEGG or MetaCyc, so a group may be only a fragment of its pathway.

1. UDP-N-acetylmuramate:L-alanine ligase (ADP-forming), EC 6.3.2.8
   ATP + L-Alanine + UDP-MurNAc => ADP + Phosphate + H+ + UDP-N-acetylmuramoyl-L-alanine  (cytosol_0)
   Genes: Flavobacterium_frigidarium_A4_bc51__testmultiplegenomes.RAST.CDS.2992

2. UDP-N-acetylmuramoyl-L-alanine:D-glutamate ligase(ADP-forming), EC 6.3.2.9
   ATP + D-Glutamate + UDP-N-acetylmuramoyl-L-alanine => ADP + Phosphate + H+ + UDP-N-acetylmuramoyl-L-alanyl-D-glutamate  (cytosol_0)
   Genes: Flavobacterium_frigidarium_A4_bc51__testmultiplegenomes.RAST.CDS.2989

3. glutamate racemase, EC 5.1.1.3
   L-Glutamate <=> D-Glutamate  (cytosol_0)
   Genes: Flavobacterium_frigidarium_A4_bc51__testmultiplegenomes.RAST.CDS.2874

Subsystem: D-Glutamine and D-glutamate metabolism